ABC transporters - Kosakonia pseudosacchari
KEGG pathway kpse02010
Organism: Kosakonia pseudosacchari (Prokaryotes > Bacteria > Enterobacteria > Kosakonia)
Derived from the reference map by orthology, which does not show that the pathway is active here.
Class: Environmental Information Processing > Membrane transport

Interactions and regulation (reference wiring, genes placed by orthology):
Sulfate/Thiosulfate is linked to the complex of cysA + cysW + cysT + IP581_16305 [cysP] (relation type not given).
Orthophosphate is linked to the complex of pstB + pstA + pstC + pstS (relation type not given).
Nitrate/Nitrite/Cyanate is linked to the complex of IP581_18265 [nrtC] + ntrB + IP581_18275 [nrtA] (relation type not given).
L-Lysine/L-Arginine/L-Ornithine is linked to the complex of argT/IP581_11725 [argT] + hisQ + IP581_15730 [hisM] + hisP (relation type not given).
L-Glutamine is linked to the complex of glnQ + glnP + glnH (relation type not given).
Orthophosphoric monoester is linked to the complex of phnC + phnE + phnD (relation type not given).
L-Histidine is linked to the complex of hisP + hisQ + IP581_15730 [hisM] + hisJ (relation type not given).
Alkanesulfonate is linked to the complex of ssuB + ssuC + IP581_07895 [ssuA] (relation type not given).
L-Arginine is linked to the complex of artP + artQ + artM + artJ (relation type not given).
L-Glutamate/L-Aspartate is linked to the complex of gltL + IP581_06465 [gltJ] + gltK + IP581_06470 [gltI] (relation type not given).
Spermidine/Putrescine is linked to the complex of potA + potB + potC + potD (relation type not given).
Thiamine is linked to the complex of thiQ + thiP + IP581_03630 [thiB] (relation type not given).
Fe3+ is linked to the complex of IP581_11350 [afuC]/IP581_17660 [afuC]/IP581_19470 [afuC] + IP581_11340 [afuB]/IP581_17665 [afuB]/IP581_19475 [afuB] + IP581_11345 [afuA]/IP581_17670 [afuA]/IP581_19480 [afuA] (relation type not given).
Molybdate is linked to the complex of modF + modC + modB + modA (relation type not given).
L-Cystine is linked to the complex of yecC/IP581_01565 [tcyC] + tcyL/IP581_01570 [tcyB] + tcyJ/IP581_01560 [tcyA] (relation type not given).
L-Amino acid is linked to the complex of IP581_11225 [aapP]/IP581_20935 [aapP] + IP581_11220 [aapM]/IP581_20930 [aapM] + IP581_11215 [aapQ]/IP581_20925 [aapQ] + IP581_11210 [aapJ]/IP581_20920 [aapJ] (relation type not given).
Lipoprotein is linked to the complex of lolD/IP581_00250 [lolD] + lolC/lolE (relation type not given).
Putrescine is linked to the complex of potI + potG + potF + potH (relation type not given).
Lipopolysaccharide is linked to the complex of lptB + lptG + lptF (relation type not given).
Maltose/Maltodextrin is linked to the complex of malK/IP581_14930 [malK] + malG + malF + malE (relation type not given).
Betaine/Choline/L-Proline is linked to the complex of proV + proW + proX (relation type not given).
Betaine/Choline/L-Proline is linked to the complex of IP581_14995 [opuA] + IP581_14990 [opuBD]/IP581_15000 [opuBD] + IP581_15005 [opuC] (relation type not given).
Galactose oligosaccharide/Cyclomaltodextrin/Maltodextrin is linked to the complex of malK/IP581_14930 [malK] + IP581_14915 [ganQ] + IP581_14920 [ganP] + IP581_14925 [cycB] (relation type not given).
L-Valine/L-Leucine/L-Isoleucine is linked to the complex of livF + livG + IP581_21735 [livM] + livH + livK/IP581_21755 [livK] (relation type not given).
Mannitol/D-Sorbitol is linked to malK/IP581_14930 [malK] (relation type not given).
D-Methionine is linked to the complex of metN group (metN, sfbB, IP581_05325 [metN], IP581_18780 [metN]) + metI group (metI, IP581_05320 [metI], IP581_05555 [metI], IP581_18775 [metI]) + IP581_04225 [metQ] group (IP581_04225 [metQ], IP581_05330 [metQ], IP581_05545 [metQ], IP581_18770 [metQ]) (relation type not given).
Urea is linked to IP581_06965 [urtE] (relation type not given).
Pectate/D-Galacturonate is linked to the complex of IP581_18725 [togA] + IP581_18720 [togN] + IP581_18715 [togM] + IP581_18730 [togB] (relation type not given).
Oligopeptide is linked to the complex of oppF + IP581_12315 [oppD] + oppC + oppB + oppA/IP581_08030 [oppA]/IP581_12000 [oppA] (relation type not given).
Dipeptide/Heme/5-Aminolevulinate is linked to the complex of dppF + dppD + dppC + dppB + IP581_11515 [dppA]/IP581_11665 [dppA]/IP581_22210 [dppA] (relation type not given).
alpha,alpha-Trehalose/Maltose is linked to malK/IP581_14930 [malK] (relation type not given).
Glutathione is linked to the complex of gsiA + gsiD + gsiC + gsiB (relation type not given).
Nickel(2+) is linked to the complex of nikE + nikD + nikC + nikB + nikA (relation type not given).
Phospholipid is linked to the complex of mlaF + mlaE + mlaC + mlaD + mlaB (relation type not given).
Vitamin B12 is linked to the complex of btuD + btuC + btuF (relation type not given).
Coelichelin/Fe-enterobactin is linked to the complex of fepB + fepD + fepC + fepG (relation type not given).
Fe(III)hydroxamate is linked to the complex of fhuD + fhuB + fhuC (relation type not given).
Zinc cation is linked to the complex of znuC + znuB + znuA (relation type not given).
L-Arabinose is linked to the complex of araG + araH + IP581_13810 [araF] (relation type not given).
Methyl beta-D-galactoside is linked to the complex of mglA + mglC + mglB (relation type not given).
D-Xylose is linked to the complex of IP581_22365 [xylG] + IP581_22370 [xylH] + xylF (relation type not given).
AI-2/D-Ribose/D-Xylose is linked to the complex of rbsA/IP581_01795 [rbsA] + rbsC/IP581_01790 [rbsC] + rbsB/IP581_01785 [rbsB] (relation type not given).
D-Galactofuranose is linked to the complex of ytfQ + IP581_02375 [ytfR] + yjfF/IP581_02380 [ytfT] (relation type not given).
D-Rhamnose is linked to the complex of IP581_00330 [rhaT] + IP581_00320 [rhaQ] + IP581_00325 [rhaP] + rhaS (relation type not given).
sn-Glycerol 3-phosphate is linked to the complex of IP581_02910 [ugpC]/IP581_21700 [ugpC] + ugpE/IP581_02920 [ugpE] + ugpA/IP581_02925 [ugpA] + ugpB/IP581_02905 [ugpB] (relation type not given).

Genes:
livG (IP581_21730): high-affinity branched-chain amino acid ABC transporter ATP-binding protein LivG [K01995]
livF (IP581_21725): high-affinity branched-chain amino acid ABC transporter ATP-binding protein LivF [K01996]
livH (IP581_21740): high-affinity branched-chain amino acid ABC transporter permease LivH [K01997]
IP581_21735: high-affinity branched-chain amino acid ABC transporter permease LivM [K01998]
livK (IP581_21745): high-affinity branched-chain amino acid ABC transporter substrate-binding protein LivK [K01999]
IP581_21755: branched-chain amino acid ABC transporter substrate-binding protein [K01999]
proV (IP581_17850): glycine betaine\/L-proline ABC transporter ATP-binding protein ProV [K02000; EC 7.6.2.9]
proW (IP581_17855): glycine betaine\/L-proline ABC transporter permease ProW [K02001]
proX (IP581_17860): glycine betaine\/L-proline ABC transporter substrate-binding protein ProX [K02002]
IP581_11350: ABC transporter ATP-binding protein [K02010; EC 7.2.2.7]
IP581_17660: ABC transporter ATP-binding protein [K02010; EC 7.2.2.7]
IP581_19470: ABC transporter ATP-binding protein [K02010; EC 7.2.2.7]
IP581_11340: iron ABC transporter permease [K02011]
IP581_17665: iron ABC transporter permease [K02011]
IP581_19475: iron ABC transporter permease [K02011]
IP581_11345: ABC transporter substrate-binding protein [K02012]
IP581_17670: ABC transporter substrate-binding protein [K02012]
IP581_19480: iron ABC transporter substrate-binding protein [K02012]
modC (IP581_06915): molybdenum ABC transporter ATP-binding protein ModC [K02017; EC 7.3.2.5]
modB (IP581_06910): molybdate ABC transporter permease subunit [K02018]
modA (IP581_06905): molybdate ABC transporter substrate-binding protein [K02020]
pstB (IP581_23225): phosphate ABC transporter ATP-binding protein PstB [K02036; EC 7.3.2.1]
pstC (IP581_23235): phosphate ABC transporter permease PstC [K02037]
pstA (IP581_23230): phosphate ABC transporter permease PstA [K02038]
pstS (IP581_19395): phosphate ABC transporter substrate-binding protein PstS [K02040]
pstS (IP581_23240): phosphate ABC transporter substrate-binding protein PstS [K02040]
phnC (IP581_17700): phosphonate ABC transporter ATP-binding protein [K02041; EC 7.3.2.2]
phnE (IP581_17710): phosphonate ABC transporter, permease protein PhnE [K02042]
phnE (IP581_17715): phosphonate ABC transporter, permease protein PhnE [K02042]
phnD (IP581_17705): phosphonate ABC transporter substrate-binding protein [K02044]
cysA (IP581_16290): sulfate\/thiosulfate ABC transporter ATP-binding protein CysA [K02045; EC 7.3.2.3]
cysT (IP581_16300): sulfate\/thiosulfate ABC transporter permease CysT [K02046]
cysW (IP581_16295): sulfate\/thiosulfate ABC transporter permease CysW [K02047]
IP581_16305: sulfate ABC transporter substrate-binding protein [K02048]
thiQ (IP581_03620): thiamine ABC transporter ATP-binding protein ThiQ [K02062; EC 7.6.2.15]
thiP (IP581_03625): thiamine\/thiamine pyrophosphate ABC transporter permease ThiP [K02063]
IP581_03630: thiamine ABC transporter substrate binding subunit [K02064]
mlaF (IP581_20635): phospholipid ABC transporter ATP-binding protein MlaF [K02065]
mlaE (IP581_20630): lipid asymmetry maintenance ABC transporter permease subunit MlaE [K02066]
mlaD (IP581_20625): outer membrane lipid asymmetry maintenance protein MlaD [K02067]
metN (IP581_04235): methionine ABC transporter ATP-binding protein MetN [K02071]
IP581_05325: ATP-binding cassette domain-containing protein [K02071]
sfbB (IP581_05550): virulence-associated ABC transporter ATP-binding protein SfbB [K02071]
IP581_18780: ATP-binding cassette domain-containing protein [K02071]
metI (IP581_04230): methionine ABC transporter permease MetI [K02072]
IP581_05320: ABC transporter permease [K02072]
IP581_05555: ABC transporter permease [K02072]
IP581_18775: ABC transporter permease [K02072]
IP581_04225: MetQ\/NlpA family lipoprotein [K02073]
IP581_05330: MetQ\/NlpA family ABC transporter substrate-binding protein [K02073]
IP581_05545: metal ABC transporter substrate-binding protein [K02073]
IP581_18770: methionine ABC transporter substrate-binding protein [K02073]
IP581_01560: amino acid ABC transporter substrate-binding protein [K02424]
tcyJ (IP581_13920): cystine ABC transporter substrate-binding protein [K02424]
macB (IP581_07615): macrolide ABC transporter ATP-binding protein\/permease MacB [K05685; EC 7.6.2.-]
IP581_15360: ATP-binding cassette domain-containing protein [K05685; EC 7.6.2.-]
modF (IP581_06890): molybdate ABC transporter ATP-binding protein ModF [K05776]
IP581_02905: ABC transporter substrate-binding protein [K05813]
ugpB (IP581_21715): sn-glycerol-3-phosphate ABC transporter substrate-binding protein UgpB [K05813]
IP581_02925: sugar ABC transporter permease [K05814]
ugpA (IP581_21710): sn-glycerol-3-phosphate ABC transporter permease UgpA [K05814]
IP581_02920: carbohydrate ABC transporter permease [K05815]
ugpE (IP581_21705): sn-glycerol-3-phosphate ABC transporter permease UgpE [K05815]
IP581_02910: ABC transporter ATP-binding protein [K05816; EC 7.6.2.10]
IP581_21700: sn-glycerol-3-phosphate import ATP-binding protein UgpC [K05816; EC 7.6.2.10]
IP581_15005: ABC transporter substrate-binding protein [K05845]
IP581_14990: ABC transporter permease [K05846]
IP581_15000: ABC transporter permease [K05846]
IP581_14995: ABC transporter ATP-binding protein [K05847; EC 7.6.2.9]
btuC (IP581_09945): vitamin B12 ABC transporter permease BtuC [K06073]
btuD (IP581_09955): vitamin B12 ABC transporter ATP-binding protein BtuD [K06074; EC 7.6.2.8]
IP581_15395: multidrug ABC transporter permease\/ATP-binding protein [K06159]
rbsD (IP581_00035): D-ribose pyranase [K06726; EC 5.4.99.62]
btuF (IP581_04040): vitamin B12 ABC transporter substrate-binding protein BtuF [K06858]
lptB (IP581_20665): LPS export ABC transporter ATP-binding protein [K06861; EC 7.5.2.5]
lptF (IP581_02645): LPS export ABC transporter permease LptF [K07091]
mlaB (IP581_20615): lipid asymmetry maintenance protein MlaB [K07122]
mlaC (IP581_20620): phospholipid-binding protein MlaC [K07323]
lolC (IP581_09065): lipoprotein-releasing ABC transporter permease subunit LolC [K09808]
lolE (IP581_09075): lipoprotein-releasing ABC transporter permease subunit LolE [K09808]
IP581_00250: ABC transporter ATP-binding protein [K09810; EC 7.6.2.-]
lolD (IP581_09070): lipoprotein-releasing ABC transporter ATP-binding protein LolD [K09810; EC 7.6.2.-]
ftsX (IP581_21770): cell division protein FtsX [K09811]
ftsE (IP581_21775): cell division ATP-binding protein FtsE [K09812]
znuA (IP581_13575): zinc ABC transporter substrate-binding protein ZnuA [K09815]
znuB (IP581_13585): zinc ABC transporter permease subunit ZnuB [K09816]
znuC (IP581_13580): zinc ABC transporter ATP-binding protein ZnuC [K09817; EC 7.2.2.20]
IP581_11210: amino acid ABC transporter substrate-binding protein [K09969]
IP581_20920: amino acid ABC transporter substrate-binding protein [K09969]
IP581_11215: ABC transporter permease subunit [K09970]
IP581_20925: amino acid ABC transporter permease [K09970]
IP581_11220: amino acid ABC transporter permease [K09971]
IP581_20930: amino acid ABC transporter permease [K09971]
IP581_11225: amino acid ABC transporter ATP-binding protein [K09972; EC 7.4.2.1]
IP581_20935: amino acid ABC transporter ATP-binding protein [K09972; EC 7.4.2.1]
artJ (IP581_07510): ABC transporter substrate-binding protein ArtJ [K09996]
artJ (IP581_07525): arginine ABC transporter substrate-binding protein [K09997]
artM (IP581_07515): arginine ABC transporter permease ArtM [K09998]
artQ (IP581_07520): arginine ABC transporter permease ArtQ [K09999]
artP (IP581_07530): arginine ABC transporter ATP-binding protein ArtP [K10000; EC 7.4.2.1]
IP581_06470: amino acid ABC transporter substrate-binding protein [K10001]
gltK (IP581_06460): glutamate\/aspartate ABC transporter permease GltK [K10002]
IP581_06465: amino acid ABC transporter permease [K10003]
gltL (IP581_06455): glutamate\/aspartate ABC transporter ATP binding protein GltL [K10004; EC 7.4.2.1]
IP581_01570: amino acid ABC transporter permease [K10009]
tcyL (IP581_13910): cystine ABC transporter permease [K10009]
IP581_01565: amino acid ABC transporter ATP-binding protein [K10010; EC 7.4.2.1]
yecC (IP581_13905): L-cystine ABC transporter ATP-binding protein YecC [K10010; EC 7.4.2.1]
IP581_11725: ABC transporter substrate-binding protein [K10013]
argT (IP581_15745): lysine\/arginine\/ornithine ABC transporter substrate-binding protein ArgT [K10013]
hisJ (IP581_15740): histidine ABC transporter substrate-binding protein HisJ [K10014]
IP581_15730: ABC transporter permease [K10015]
hisQ (IP581_15735): histidine ABC transporter permease HisQ [K10016]
hisP (IP581_15725): histidine ABC transporter ATP-binding protein HisP [K10017; EC 7.4.2.1]
glnH (IP581_07150): glutamine ABC transporter substrate-binding protein GlnH [K10036]
glnP (IP581_07145): glutamine ABC transporter permease GlnP [K10037]
glnQ (IP581_07140): glutamine ABC transporter ATP-binding protein GlnQ [K10038; EC 7.4.2.1]
malE (IP581_01415): maltose\/maltodextrin ABC transporter substrate-binding protein MalE [K10108]
malF (IP581_01410): maltose ABC transporter permease MalF [K10109]
malG (IP581_01405): maltose ABC transporter permease MalG [K10110]
malK (IP581_01420): maltose\/maltodextrin ABC transporter ATP-binding protein MalK [K10111; EC 7.5.2.-]
IP581_14930: ABC transporter ATP-binding protein [K10111; EC 7.5.2.-]
IP581_18730: carbohydrate ABC transporter substrate-binding protein [K10192]
IP581_18715: sugar ABC transporter permease [K10193]
IP581_18720: carbohydrate ABC transporter permease [K10194]
IP581_18725: ABC transporter ATP-binding protein [K10195]
rbsB (IP581_00050): ribose ABC transporter substrate-binding protein RbsB [K10439]
IP581_01785: ABC transporter substrate-binding protein [K10439]
rbsC (IP581_00045): ribose ABC transporter permease [K10440]
IP581_01790: COG4158 family protein [K10440]
rbsA (IP581_00040): ribose ABC transporter ATP-binding protein RbsA [K10441; EC 7.5.2.7]
IP581_01795: sugar ABC transporter ATP-binding protein [K10441; EC 7.5.2.7]
IP581_13810: arabinose ABC transporter substrate-binding protein [K10537]
araH (IP581_13800): L-arabinose ABC transporter permease AraH [K10538]
araG (IP581_13805): L-arabinose ABC transporter ATP-binding protein AraG [K10539; EC 7.5.2.12]
mglB (IP581_15120): galactose\/glucose ABC transporter substrate-binding protein MglB [K10540]
mglC (IP581_15110): galactose\/methyl galactoside ABC transporter permease MglC [K10541]
mglA (IP581_15115): galactose\/methyl galactoside ABC transporter ATP-binding protein MglA [K10542; EC 7.5.2.11]
xylF (IP581_22360): D-xylose ABC transporter substrate-binding protein [K10543]
IP581_22370: sugar ABC transporter permease [K10544]
IP581_22365: xylose ABC transporter ATP-binding protein [K10545; EC 7.5.2.10]
rhaS (IP581_00335): rhamnose ABC transporter substrate-binding protein [K10559]
IP581_00325: ABC transporter permease [K10560]
IP581_00320: ABC transporter permease [K10561]
IP581_00330: sugar ABC transporter ATP-binding protein [K10562; EC 7.5.2.-]
IP581_02375: sugar ABC transporter ATP-binding protein [K10820; EC 7.5.2.9]
oppF (IP581_12310): murein tripeptide\/oligopeptide ABC transporter ATP binding protein OppF [K10823]
nikE (IP581_21900): nickel import ATP-binding protein NikE [K10824; EC 7.2.2.11]
fhuC (IP581_04005): Fe3+-hydroxamate ABC transporter ATP-binding protein FhuC [K10829; EC 7.2.2.16]
potD (IP581_09105): spermidine\/putrescine ABC transporter substrate-binding protein PotD [K11069]
potC (IP581_09110): spermidine\/putrescine ABC transporter permease PotC [K11070]
potB (IP581_09115): spermidine\/putrescine ABC transporter permease PotB [K11071]
potA (IP581_09120): spermidine\/putrescine ABC transporter ATP-binding protein PotA [K11072; EC 7.6.2.11]
potF (IP581_07480): spermidine\/putrescine ABC transporter substrate-binding protein PotF [K11073]
potI (IP581_07495): putrescine ABC transporter permease PotI [K11074]
potH (IP581_07490): putrescine ABC transporter permease PotH [K11075]
potG (IP581_07485): putrescine ABC transporter ATP-binding subunit PotG [K11076; EC 7.6.2.16]
msbA (IP581_07785): lipid A ABC transporter ATP-binding protein\/permease MsbA [K11085; EC 7.5.2.6]
lptG (IP581_02650): LPS export ABC transporter permease LptG [K11720]
IP581_06965: ATP-binding cassette domain-containing protein [K11963]
IP581_11515: ABC transporter substrate-binding protein [K12368]
IP581_11665: ABC transporter substrate-binding protein [K12368]
IP581_22210: ABC transporter substrate-binding protein [K12368]
dppB (IP581_22205): dipeptide ABC transporter permease DppB [K12369]
dppC (IP581_22200): dipeptide ABC transporter permease DppC [K12370]
dppD (IP581_22195): dipeptide ABC transporter ATP-binding protein [K12371]
dppF (IP581_22190): dipeptide ABC transporter ATP binding subunit DppF [K12372]
IP581_18880: type I secretion system permease\/ATPase [K12541]
gsiB (IP581_07290): glutathione ABC transporter substrate-binding protein GsiB [K13889]
gsiC (IP581_07295): glutathione ABC transporter permease GsiC [K13890]
gsiD (IP581_07300): glutathione ABC transporter permease GsiD [K13891]
gsiA (IP581_07285): glutathione ABC transporter ATP-binding protein GsiA [K13892]
IP581_15260: ABC transporter substrate-binding protein [K13893]
IP581_15265: microcin C ABC transporter permease YejB [K13894]
IP581_15270: ABC transporter permease subunit [K13895]
yejF (IP581_15275): microcin C ABC transporter ATP-binding protein YejF [K13896]
IP581_07895: sulfonate ABC transporter substrate-binding protein [K15553]
ssuC (IP581_07885): aliphatic sulfonate ABC transporter permease SsuC [K15554]
ssuB (IP581_07880): aliphatic sulfonates ABC transporter ATP-binding protein [K15555; EC 7.6.2.14]
IP581_18275: ABC transporter substrate-binding protein [K15576]
ntrB (IP581_18270): nitrate ABC transporter permease [K15577]
IP581_18265: ABC transporter ATP-binding protein [K15578; EC 7.3.2.4]
IP581_08030: oligopeptide ABC transporter substrate-binding protein OppA [K15580]
IP581_12000: peptide ABC transporter substrate-binding protein [K15580]
oppA (IP581_12330): oligopeptide ABC transporter substrate-binding protein OppA [K15580]
oppB (IP581_12325): oligopeptide ABC transporter permease OppB [K15581]
oppC (IP581_12320): oligopeptide ABC transporter permease OppC [K15582]
IP581_12315: ABC transporter ATP-binding protein [K15583]
nikA (IP581_21880): nickel ABC transporter, nickel\/metallophore periplasmic binding protein [K15584]
nikB (IP581_21885): nickel ABC transporter permease subunit NikB [K15585]
nikC (IP581_21890): nickel ABC transporter permease subunit NikC [K15586]
nikD (IP581_21895): nickel import ATP-binding protein NikD [K15587; EC 7.2.2.11]
IP581_14925: extracellular solute-binding protein [K15770]
IP581_14920: sugar ABC transporter permease [K15771]
IP581_14915: sugar ABC transporter permease [K15772]
cydC (IP581_07680): cysteine\/glutathione ABC transporter ATP-binding protein\/permease CydC [K16012]
cydD (IP581_07685): cysteine\/glutathione ABC transporter permease\/ATP-binding protein CydD [K16013]
IP581_05205: SmdA family multidrug ABC transporter permease\/ATP-binding protein [K18889]
IP581_05210: SmdB family multidrug efflux ABC transporter permease\/ATP-binding protein [K18890]
sapA (IP581_12060): peptide ABC transporter substrate-binding protein SapA [K19226]
sapB (IP581_12065): peptide ABC transporter permease SapB [K19227]
sapC (IP581_12070): peptide ABC transporter permease SapC [K19228]
sapD (IP581_12075): peptide ABC transporter ATP-binding protein SapD [K19229]
sapF (IP581_12080): peptide ABC transporter ATP-binding protein SapF [K19230]
IP581_00410: sulfate ABC transporter substrate-binding protein [K23163]
fepB (IP581_06020): Fe2+-enterobactin ABC transporter substrate-binding protein [K23185]
fepD (IP581_06010): Fe(3+)-siderophore ABC transporter permease [K23186]
fepG (IP581_06005): iron-enterobactin ABC transporter permease [K23187]
fepC (IP581_06000): iron-enterobactin ABC transporter ATP-binding protein [K23188; EC 7.2.2.17, 7.2.2.-]
fhuD (IP581_04010): Fe(3+)-hydroxamate ABC transporter substrate-binding protein FhuD [K23227]
fhuB (IP581_04015): Fe(3+)-hydroxamate ABC transporter permease FhuB [K23228]
ytfQ (IP581_02370): galactofuranose ABC transporter substrate-binding protein YtfQ [K23508]
IP581_02380: ABC transporter permease [K23509]
yjfF (IP581_02385): sugar ABC transporter permease YjfF [K23509]
